Pathway: Streptomycin biosynthesis - Beta proteobacterium CB
KEGG pathway bprc00521
Organism: Beta proteobacterium CB (Prokaryotes > Bacteria > Betaproteobacteria > unclassified Betaproteobacteria)
Genes are placed on KEGG's reference pathway by orthology. The organism may not use every step.
Only part of this genome's gene assignments is listed here.
Class: Metabolism > Biosynthesis of other secondary metabolites

[dTDP-L-Rha biosynthesis, Glc-1P => dTDP-L-Rha (module M00793, complete in this genome)]
1. D-Glucose 1-phosphate => dTDP-glucose. dTTP + D-Glucose 1-phosphate <=> Diphosphate + dTDP-glucose (R02328, EC 2.7.7.24). Catalysed by glucose-1-phosphate thymidylyltransferase: D521_0254.
2. dTDP-glucose => dTDP-4-oxo-6-deoxy-D-glucose. dTDP-glucose <=> dTDP-4-oxo-6-deoxy-D-glucose + H2O (R06513, EC 4.2.1.46). Catalysed by dTDP-glucose 4,6-dehydratase: D521_0252.
3. dTDP-4-oxo-6-deoxy-D-glucose <=> dTDP-4-dehydro-beta-L-rhamnose (R06514, EC 5.1.3.13). Catalysed by dTDP-4-dehydrorhamnose 3,5-epimerase: D521_0255.
4. dTDP-4-dehydro-beta-L-rhamnose => dTDP-L-rhamnose. dTDP-L-rhamnose + NADP+ <=> dTDP-4-dehydro-beta-L-rhamnose + NADPH + H+ (R02777, EC 1.1.1.133). Catalysed by dTDP-4-dehydrorhamnose reductase: D521_0253.

[Further reactions]
  D-Glucose 1-phosphate <=> D-Glucose 6-phosphate (R08639, EC 5.4.2.2). Catalysed by phosphomannomutase / phosphoglucomutase: D521_0701.
  1D-myo-Inositol 3-phosphate => myo-Inositol. 1D-myo-Inositol 3-phosphate + H2O <=> myo-Inositol + Orthophosphate (R01187, EC 3.1.3.25). Catalysed by myo-inositol-1(or 4)-monophosphatase: D521_0860.

[Modules complete in this genome]
  dTDP-L-Rha biosynthesis, Glc-1P => dTDP-L-Rha (M00793)
